Protein homeostasis > ubiquitin-proteasome system > membrane-associated protein degradation > ER-associated protein degradation (ERAD) > HRD1 E3 ubiquitin ligase complex > E3 ubiquitin ligase component HRD1
Zostera marina, MapMan bin assignment (PLAZA 5.0)

Identifier: 19.2.4.2.1.1
Parent bin: Protein homeostasis > ubiquitin-proteasome system > membrane-associated protein degradation > ER-associated protein degradation (ERAD) > HRD1 E3 ubiquitin ligase complex

Genes assigned to this bin (1):
- Zosma05g01190
